A KEGG organism pathway
Organism: Mycosarcoma maydis (Eukaryotes > Fungi > Basidiomycetes > Ustilaginomycetes)
Projected from a reference pathway through KEGG orthologs, so not all of it need apply to this organism.
Only part of this genome's gene assignments is listed here.

## Genes
  UMAG_06239: hypothetical protein [K00921; EC 2.7.1.150]
  UMAG_10465: putative phosphatidylinositol 3-phosphate 5-kinase [K00921; EC 2.7.1.150]
  UMAG_06174: hypothetical protein [K01052; EC 3.1.1.13]
  UMAG_05641: hypothetical protein [K01074; EC 3.1.2.22]
  UMAG_05229: hypothetical protein [K01192; EC 3.2.1.25]
  UMAG_06118: hypothetical protein [K01279; EC 3.4.14.9]
  UMAG_02178: hypothetical protein [K01379; EC 3.4.23.5]
  UMAG_11908: hypothetical protein [K01379; EC 3.4.23.5]
  UMAG_05503: hypothetical protein [K02144]
  UMAG_10926: putative H+-ATPase V1 domain catalytic subunit [K02145; EC 7.1.2.2]
  UMAG_02782: putative H(+)-transporting V0 sector ATPase subunit d [K02146]
  UMAG_11698: putative H(+)-transporting V1 sector ATPase subunit B [K02147]
  UMAG_04716: putative H(+)-transporting V1 sector ATPase subunit C [K02148]
  UMAG_04167: putative vacuolar ATP synthase subunit D [K02149]
  UMAG_11520: putative Vacuolar ATP synthase subunit E [K02150]
  UMAG_02064: putative H(+)-transporting V1 sector ATPase subunit F [K02151]
  UMAG_04345: putative vacuolar atp synthase subunit g (vma-10) [K02152]
  UMAG_10280: hypothetical protein [K02153]
  UMAG_00630: putative vacuolar (H+)-ATPase [K02154]
  UMAG_00508: putative H(+)-transporting V0 sector ATPase subunit c [K02155]
  UMAG_11802: putative H(+)-transporting V0 sector ATPase subunit c'' [K03661]
  UMAG_03921: putative clathrin heavy chain [K04646]
  UMAG_03216: putative 1-phosphatidylinositol 3-kinase [K07203; EC 2.7.11.1]
  UMAG_05511: putative Rab family GTPase YPT7 [K07897; EC 3.6.5.2]
  UMAG_00284: hypothetical protein [K08515]
  UMAG_02606: hypothetical protein [K11137]
  UMAG_01367: putative alpha-adaptin C [K11824]
  UMAG_10988: putative clathrin coat assembly protein ap17 [K11827]
  UMAG_01937: hypothetical protein [K12350; EC 3.1.4.12]
  UMAG_00695: putative exochitinase [K12373; EC 3.2.1.52]
  UMAG_05684: hypothetical protein [K12386]
  UMAG_10824: hypothetical protein [K12397]
  UMAG_01886: hypothetical protein [K13289; EC 3.4.16.5]
  UMAG_04641: hypothetical protein [K13289; EC 3.4.16.5]
  UMAG_10330: hypothetical protein [K14209]
  UMAG_11426: hypothetical protein [K16185]
  UMAG_12201: hypothetical protein [K16186]
  UMAG_10136: hypothetical protein [K18468]
  UMAG_05858: hypothetical protein [K22913; EC 3.1.3.-]
  UMAG_00777: hypothetical protein [K24155]

Name of this pathway: Lysosome - Mycosarcoma maydis
KEGG pathway uma04142
Class: Cellular Processes > Transport and catabolism

Lysosomes are membrane-delimited organelles in animal cells serving as the cell's main digestive compartment to which all sorts of macromolecules are delivered for degradation. They contain more than 40 hydrolases in an acidic environment (pH of about 5). After synthesis in the ER, lysosomal enzymes are decorated with mannose-6-phosphate residues, which are recognized by mannose-6-phosphate receptors in the trans-Golgi network. They are packaged into clathrin-coated vesicles and are transported to late endosomes. Substances for digestion are acquired by the lysosomes via a series of processes including endocytosis, phagocytosis, and autophagy.
